EMBL GEMs Bacillus abyssalis DSM 25875: Oxidative Phosphorylation
Organism: Bacillus abyssalis DSM 25875
12 reactions and 20 genes.
The model file names no subsystems; reactions are grouped by the subsystem or pathway that their identifiers have in BiGG, VMH, KEGG or MetaCyc, so a group may be only a fragment of its pathway.

1. Glucose dehydrogenase (ubiquinone-8 as acceptor) (periplasm)
   Ubiquinone-8 [cytosol] + D-Glucose [periplasm] + H2O [periplasm] -> Ubiquinol-8 [cytosol] + D-Gluconate [periplasm] + H+ [periplasm]
   Genes: WP_078410486.1

2. L-Lactate dehydrogenase (ubiquinone), EC 1.1.2.3
   L-Lactate + Ubiquinone-8 -> Pyruvate + Ubiquinol-8  (cytosol)
   Genes: WP_078410101.1 or (WP_078409200.1 and WP_078409201.1 and WP_078409202.1)

3. NADH dehydrogenase (ubiquinone-8 )
   H+ + NADH + Ubiquinone-8 -> NAD+ + Ubiquinol-8  (cytosol)
   Genes: WP_078411188.1

4. NADPH Quinone Reductase (Ubiquinone-8)
   H+ + NADPH + Ubiquinone-8 -> NADP+ + Ubiquinol-8  (cytosol)
   Genes: WP_078409917.1 or WP_078414294.1

5. NADPH Quinone Reductase (2-Demethylmenaquinone-8)
   2-Demethylmenaquinone 8 + H+ + NADPH -> 2-Demethylmenaquinol 8 + NADP+  (cytosol)
   Genes: WP_078409917.1

6. Nitrate reductase (Ubiquinol-8) (periplasm)
   2 H+ [cytosol] + Nitrate [cytosol] + Ubiquinol-8 [cytosol] -> H2O [cytosol] + Nitrite [cytosol] + Ubiquinone-8 [cytosol] + 2 H+ [periplasm]

7. Nitrite Reductase (NADH), EC 1.7.1.4
   5 H+ + 3 NADH + Nitrite -> 2 H2O + 3 NAD+ + Ammonium  (cytosol)
   Genes: WP_078409968.1 and WP_078414704.1

8. Thioredoxin reductase (NADPH), EC 1.8.1.9
   H+ + NADPH + Oxidized thioredoxin -> NADP+ + Reduced thioredoxin  (cytosol)
   Genes: WP_078408828.1 or WP_078410146.1 or WP_078410970.1 or WP_078411180.1 or WP_078413043.1 or WP_078413623.1 or WP_078414069.1 or WP_078414256.1 or WP_078414751.1 or (WP_078410146.1 and WP_078411180.1) or (WP_078411180.1 and WP_078413043.1)

9. L-Lactate dehydrogenase (menaquinone), EC 1.1.2.3
   L-Lactate + Menaquinone 8 -> Menaquinol 8 + Pyruvate  (cytosol)
   Genes: WP_078410101.1 or (WP_078409200.1 and WP_078409201.1 and WP_078409202.1)

10. Nitrate reductase (Menaquinol-8) (periplasm)
   2 H+ [cytosol] + Menaquinol 8 [cytosol] + Nitrate [cytosol] -> H2O [cytosol] + Menaquinone 8 [cytosol] + Nitrite [cytosol] + 2 H+ [periplasm]

11. NADH dehydrogenase (menaquinone-8 & 0 protons)
   H+ + Menaquinone 8 + NADH -> Menaquinol 8 + NAD+  (cytosol)
   Genes: WP_078410829.1

12. NADPH Quinone Reductase (Menaquinone-8)
   H+ + Menaquinone 8 + NADPH -> Menaquinol 8 + NADP+  (cytosol)
   Genes: WP_078409917.1 or WP_078410829.1